A KEGG organism pathway
Organism: Gymnogyps californianus (California condor) (Eukaryotes > Animals > Birds > Accipitriformes)
The steps and any description are KEGG's general ones. This genome's genes are matched to them by orthology.

Interactions and regulation (reference wiring, genes placed by orthology):
* CASP3 activates XKR8 group (XKR8, XKR9, XKR4, XKR6, XKR7).
* CASP3 inhibits ATP8A1 group (ATP8A1, ATP8A2, ATP11A, ATP11C, ATP11B).
* XKR8 group binds BSG.
* XKR8 group changes state to Phosphatidylserine.
* Phosphatidylserine binds MFGE8, GAS6, PROS1, 127022170 [TIMD4] and STAB1/STAB2.
* MFGE8 binds ITGAV.
* ITGAV binds ITGB3/ITGB5.
* ITGB3/ITGB5 binds PTK2.
* PTK2 phosphorylates 127021089 [BCAR1].
* 127021089 [BCAR1] binds CRKL/CRK.
* CRKL/CRK activates DOCK1 by binding.
* DOCK1 activates RAC1.
* RAC1 activates ABCA7/ABCA1.
* GAS6 binds MERTK and TYRO3.
* MERTK indirectly activates MAPK1.
* MAPK1 indirectly induces expression of PTGS2 and ATP2A2/ATP2A3.
* PTGS2 indirectly activates Prostaglandin E2.
* Prostaglandin E2 activates PTGER2/PTGER4.
* PTGER2/PTGER4 indirectly activates CREB1.
* CREB1 induces expression of TGFB1.
* ATP2A2/ATP2A3 indirectly inhibits CAMK2D/CAMK2G/CAMK2A.
* CAMK2D/CAMK2G/CAMK2A phosphorylates MAPK11/MAPK13/MAPK14.
* MAPK11/MAPK13/MAPK14 phosphorylates MAPKAPK2.
* MAPKAPK2 changes state to ALOX5 (phosphorylation).
* TYRO3 binds ELMO1.
* ELMO1 binds DOCK1.
* PROS1 binds MERTK and TYRO3.
* 127022170 [TIMD4] activates RAC1.
* STAB1/STAB2 binds GULP1.
* GULP1 activates RAC1.
* ATP8A1 group binds CDC50A/127026972 [TMEM30].
* ATP8A1 group changes state to Phosphatidylserine.
* ATP binds P2RY2/P2RY6/P2RY12.
* UTP binds P2RY2/P2RY6/P2RY12.
* Sphingosine 1-phosphate binds S1PR1.
* S1PR1 activates NFATC2/NFATC1/NFATC3.
* NFATC2/NFATC1/NFATC3 induces expression of HIF1A/ARNT.
* 127020915 [CX3CL1] binds CX3CR1.
* CX3CR1 indirectly induces expression of MERTK.
* THBS1 binds CD36.
* CD36 indirectly activates MAP2K1/MAP2K2.
* MAP2K1/MAP2K2 phosphorylates MAPK1.
* ANO6 group (ANO6, ANO3, ANO4, ANO5, ANO7, ANO9) changes state to Phosphatidylserine.
* CALR3 binds LRP1 and C1QA/C1QB/C1QC.
* C1QA/C1QB/C1QC binds LRP1 and SCARF1.
* LRP1 binds GULP1.
* SCARF1 binds GULP1.
* CD47 binds 127023322 [SIRPA_B1_G].
* 127023322 [SIRPA_B1_G] activates PTPN6, PTPN11/127024767 [PTPN11] and PECAM1.
* PECAM1 activates PTPN6.
* PECAM1 binds PECAM1.
* ADAM17 group (ADAM17, ADAM10, 127017933 [ADAM9], 127025241 [ADAM9]) inhibits MERTK.
* MEGF11/MEGF10 binds C1QA/C1QB/C1QC and GULP1.
* JAK2 phosphorylates MAPK1.
* MAPK1 activates CEBPB.
* CEBPB induces expression of PPARG.
* PPARG binds RXRA.
* PPARG induces expression of MERTK, GAS6, MFGE8 and CD36.
* RAB5A/RAB5C binds TGFBRAP1 group (TGFBRAP1, VPS8, VPS11, VPS16, VPS18, VPS33A).
* DUSP4 group (DUSP4, DUSP8, DUSP16, DUSP5, DUSP7) inhibits MAPK1.
* NAD+ activates SIRT1.
* SIRT1 activates PBX1.
* PBX1 induces expression of IL10.
* SLC66A1/127020338 [PQLC2] changes state to L-Arginine.
* VPS11 group (VPS11, VPS16, VPS18, VPS33A, VPS39, VPS41) binds RAB7A/RAB7B.
* LIPA/127017644 [LIPA] activates NR1H3 and PPARD/PPARG.
* NR1H3 induces expression of ABCA7/ABCA1 and TGFB1.
* PLA2G15 activates PPARD/PPARG.

Genes:
* CASP3 (127015618): caspase-3 [K02187; EC 3.4.22.56]
* CASP7 (127017716): caspase-7 isoform X1 [K04397; EC 3.4.22.60]
* 127025233: caspase-3-like [K04397; EC 3.4.22.60]
* 127024575: caspase-1-like [K01370; EC 3.4.22.36]
* PANX1 (127013619): pannexin-1 [K03443]
* P2RY2 (127012727): P2Y purinoceptor 2 isoform X1 [K04269]
* P2RY6 (127012716): LOW QUALITY PROTEIN: P2Y purinoceptor 6 [K04272]
* P2RY12 (127019908): LOW QUALITY PROTEIN: P2Y purinoceptor 12 [K04298]
* SPHK1 (127023959): sphingosine kinase 1 [K04718; EC 2.7.1.91]
* S1PR1 (127018880): sphingosine 1-phosphate receptor 1 [K04288]
* PLA2G6 (127029711): 85/88 kDa calcium-independent phospholipase A2 isoform X1 [K16343; EC 3.1.1.4]
* ABCA7 (127025422): phospholipid-transporting ATPase ABCA7 [K05641]
* ABCA1 (127027864): phospholipid-transporting ATPase ABCA1 isoform X1 [K05641]
* GPR132 (127017035): probable G-protein coupled receptor 132 [K08426]
* ADAM17 (127014468): disintegrin and metalloproteinase domain-containing protein 17 isoform X1 [K06059; EC 3.4.24.86]
* ADAM10 (127020453): disintegrin and metalloproteinase domain-containing protein 10 [K06704; EC 3.4.24.81]
* 127020915: uncharacterized protein LOC127020915 [K05508]
* CX3CR1 (127013761): CX3C chemokine receptor 1 [K04192]
* NFATC2 (127023186): nuclear factor of activated T-cells, cytoplasmic 2 [K17332]
* NFATC1 (127013295): nuclear factor of activated T-cells, cytoplasmic 1 [K04446]
* NFATC3 (127021349): nuclear factor of activated T-cells, cytoplasmic 3 isoform X1 [K17333]
* HIF1A (127016362): hypoxia-inducible factor 1-alpha isoform X1 [K08268]
* ARNT (127027053): aryl hydrocarbon receptor nuclear translocator isoform X1 [K09097]
* JAK2 (127027486): tyrosine-protein kinase JAK2 isoform X1 [K04447; EC 2.7.10.2]
* MAPK1 (127022713): mitogen-activated protein kinase 1 [K04371; EC 2.7.11.24]
* CEBPB (127023285): LOW QUALITY PROTEIN: CCAAT/enhancer-binding protein beta [K10048]
* PPARG (127021597): peroxisome proliferator-activated receptor gamma isoform X1 [K08530]
* RXRA (127023616): retinoic acid receptor RXR-alpha [K08524]
* MFGE8 (127020644): lactadherin isoform X1 [K17253]
* GAS6 (127016211): LOW QUALITY PROTEIN: growth arrest-specific protein 6 [K05464]
* MERTK (127014009): tyrosine-protein kinase Mer [K05117; EC 2.7.10.1]
* CD36 (127029558): platelet glycoprotein 4 [K06259]
* THBS1 (127016366): thrombospondin-1 [K16857]
* MAP2K1 (127020580): dual specificity mitogen-activated protein kinase kinase 1 [K04368; EC 2.7.12.2]
* MAP2K2 (127025478): dual specificity mitogen-activated protein kinase kinase 2 [K04369; EC 2.7.12.2]
* PTGS2 (127019322): prostaglandin G/H synthase 2 isoform X1 [K11987; EC 1.14.99.1]
* PTGER2 (127016875): prostaglandin E2 receptor EP2 subtype [K04259]
* PTGER4 (127027669): prostaglandin E2 receptor EP4 subtype [K04261]
* CREB1 (127018208): cyclic AMP-responsive element-binding protein 1 [K05870]
* TGFB1 (127028058): transforming growth factor beta-1 proprotein [K13375]
* ATP2A2 (127023088): sarcoplasmic/endoplasmic reticulum calcium ATPase 2 isoform X1 [K05853; EC 7.2.2.10]
* ATP2A3 (127024313): LOW QUALITY PROTEIN: sarcoplasmic/endoplasmic reticulum calcium ATPase 3 [K05853; EC 7.2.2.10]
* CAMK2D (127016062): calcium/calmodulin-dependent protein kinase type II subunit delta isoform X1 [K04515; EC 2.7.11.17]
* CAMK2G (127017677): calcium/calmodulin-dependent protein kinase type II subunit gamma isoform X1 [K04515; EC 2.7.11.17]
* CAMK2A (127022094): calcium/calmodulin-dependent protein kinase type II subunit alpha isoform X1 [K04515; EC 2.7.11.17]
* MAPK11 (127022393): mitogen-activated protein kinase 11 isoform X1 [K04441; EC 2.7.11.24]
* MAPK13 (127026124): mitogen-activated protein kinase 13 isoform X1 [K04441; EC 2.7.11.24]
* MAPK14 (127026219): mitogen-activated protein kinase 14 isoform X1 [K04441; EC 2.7.11.24]
* MAPKAPK2 (127026329): MAP kinase-activated protein kinase 2 isoform X1 [K04443; EC 2.7.11.1]
* ALOX5 (127017658): polyunsaturated fatty acid 5-lipoxygenase isoform X1 [K00461; EC 1.13.11.34]
* DUSP4 (127016316): dual specificity protein phosphatase 4 [K04459; EC 3.1.3.16, 3.1.3.48]
* DUSP8 (127016879): LOW QUALITY PROTEIN: dual specificity protein phosphatase 8 [K04459; EC 3.1.3.16, 3.1.3.48]
* DUSP16 (127017091): dual specificity protein phosphatase 16 [K04459; EC 3.1.3.16, 3.1.3.48]
* DUSP5 (127017711): dual specificity protein phosphatase 5 [K04459; EC 3.1.3.16, 3.1.3.48]
* DUSP7 (127021473): dual specificity protein phosphatase 7 isoform X1 [K04459; EC 3.1.3.16, 3.1.3.48]
* ANO6 (127020539): anoctamin-6 [K19500]
* ANO3 (127017248): anoctamin-3 [K19498]
* ANO4 (127019624): anoctamin-4 [K19499]
* ANO5 (127016506): anoctamin-5 isoform X1 [K19480]
* ANO7 (127020148): LOW QUALITY PROTEIN: anoctamin-7 [K19501]
* ANO9 (127016445): LOW QUALITY PROTEIN: anoctamin-9 [K19503]
* BSG (127025465): basigin [K06535]
* XKR8 (127025131): LOW QUALITY PROTEIN: XK-related protein 8 [K26813]
* XKR9 (127013721): XK-related protein 9 [K26814]
* XKR4 (127013817): XK-related protein 4 [K26811]
* XKR6 (127014654): LOW QUALITY PROTEIN: XK-related protein 6 [K26811]
* XKR7 (127023411): XK-related protein 7 [K26811]
* ATP8A1 (127015561): phospholipid-transporting ATPase IA [K14802; EC 7.6.2.1]
* ATP8A2 (127016806): phospholipid-transporting ATPase IB isoform X1 [K14802; EC 7.6.2.1]
* ATP11A (127016225): phospholipid-transporting ATPase IH [K26934; EC 7.6.2.1]
* ATP11C (127019497): phospholipid-transporting ATPase IG isoform X1 [K26934; EC 7.6.2.1]
* ATP11B (127020359): phospholipid-transporting ATPase IF [K26934; EC 7.6.2.1]
* CDC50A (127014485): cell cycle control protein 50A [K26935]
* 127026972: cell cycle control protein 50C-like [K26935]
* PROS1 (127026980): vitamin K-dependent protein S [K03908]
* ITGAV (127018161): integrin alpha-V isoform X1 [K06487]
* ITGB3 (127026398): integrin beta-3 [K06493]
* ITGB5 (127018203): integrin beta-5 [K06588]
* TYRO3 (127017244): tyrosine-protein kinase receptor TYRO3 [K05116; EC 2.7.10.1]
* 127022170: T-cell immunoglobulin and mucin domain-containing protein 4-like [K26936]
* STAB1 (127021394): stabilin-1 [K19020]
* STAB2 (127029588): stabilin-2 [K19013]
* PTK2 (127013239): focal adhesion kinase 1 isoform X1 [K05725; EC 2.7.10.2]
* 127021089: LOW QUALITY PROTEIN: breast cancer anti-estrogen resistance protein 1-like [K05726]
* CRKL (127022833): crk-like protein isoform X1 [K04438]
* CRK (127024339): adapter molecule crk isoform X1 [K04438]
* ELMO1 (127012869): engulfment and cell motility protein 1 isoform X1 [K12366]
* DOCK1 (127018094): dedicator of cytokinesis protein 1 isoform X1 [K13708]
* RAC1 (127022202): ras-related C3 botulinum toxin substrate 1 isoform X1 [K04392]
* 127017933: disintegrin and metalloproteinase domain-containing protein 9-like [K06834; EC 3.4.24.-]
* 127025241: LOW QUALITY PROTEIN: uncharacterized protein LOC127025241 [K06834; EC 3.4.24.-]
* CALR3 (127025702): calreticulin-3 [K08057]
* C1QA (127024672): complement C1q subcomponent subunit A [K03986]
* C1QB (127024671): complement C1q subcomponent subunit B [K03987]
* C1QC (127024673): complement C1q subcomponent subunit C [K03988]
* LRP1 (127028467): prolow-density lipoprotein receptor-related protein 1 [K04550]
* MEGF11 (127020527): multiple epidermal growth factor-like domains protein 11 isoform X1 [K24068]
* MEGF10 (127027398): multiple epidermal growth factor-like domains protein 10 [K24068]
* SCARF1 (127024337): scavenger receptor class F member 1 [K24318]
* GULP1 (127018418): PTB domain-containing engulfment adapter protein 1 isoform X1 [K23285]
* RAB17 (127018374): LOW QUALITY PROTEIN: ras-related protein Rab-17 [K07909]
* RAB5A (127030006): ras-related protein Rab-5A [K07887]
* RAB5C (127026553): ras-related protein Rab-5C [K07889]
* TGFBRAP1 (127025161): transforming growth factor-beta receptor-associated protein 1 [K20177]
* VPS8 (127020060): LOW QUALITY PROTEIN: vacuolar protein sorting-associated protein 8 homolog [K20178]
* VPS11 (127025878): vacuolar protein sorting-associated protein 11 homolog isoform X1 [K20179]
* VPS16 (127015569): vacuolar protein sorting-associated protein 16 homolog isoform X1 [K20180]
* VPS18 (127017098): vacuolar protein sorting-associated protein 18 homolog [K20181]
* VPS33A (127022812): vacuolar protein sorting-associated protein 33A isoform X1 [K20182]
* RAB14 (127023546): ras-related protein Rab-14 isoform X1 [K07881]
* VPS39 (127016549): vam6/Vps39-like protein isoform X1 [K20183]
* VPS41 (127013444): vacuolar protein sorting-associated protein 41 homolog [K20184]
* RAB7A (127021612): ras-related protein Rab-7a [K07897; EC 3.6.5.2]
* RAB7B (127026172): ras-related protein Rab-7b [K07898]
* 127020338: LOW QUALITY PROTEIN: lysosomal amino acid transporter 1 homolog [K23678]
* SLC66A1 (127024764): lysosomal amino acid transporter 1 homolog [K23678]
* ARG2 (127016642): arginase-2, mitochondrial [K01476; EC 3.5.3.1]
* ODC1 (127014764): ornithine decarboxylase [K01581; EC 4.1.1.17]
* CH25H (127017794): cholesterol 25-hydroxylase [K10223; EC 1.14.99.38]
* NR1H3 (127016452): LOW QUALITY PROTEIN: oxysterols receptor LXR-alpha [K08536]
* CPT1A (127017129): LOW QUALITY PROTEIN: carnitine O-palmitoyltransferase 1, liver isoform [K08765; EC 2.3.1.21]
* 127021047: LOW QUALITY PROTEIN: cytochrome b-c1 complex subunit Rieske, mitochondrial [K00411; EC 7.1.1.8]
* SIRT1 (127017524): NAD-dependent protein deacetylase sirtuin-1 [K11411; EC 2.3.1.286]
* PBX1 (127018919): pre-B-cell leukemia transcription factor 1 isoform X1 [K09355]
* IL10 (127026313): interleukin-10 [K05443]
* 127017644: lysosomal acid lipase/cholesteryl ester hydrolase-like [K01052; EC 3.1.1.13]
* LIPA (127017668): lysosomal acid lipase/cholesteryl ester hydrolase isoform X1 [K01052; EC 3.1.1.13]
* PLA2G15 (127021073): phospholipase A2 group XV [K06129; EC 3.1.1.5]
* PPARD (127026169): peroxisome proliferator-activated receptor delta isoform X1 [K04504]
* SLC2A1 (127024703): solute carrier family 2, facilitated glucose transporter member 1 [K07299]
* SLC16A1 (127026127): monocarboxylate transporter 1 [K08179]
* SGK1 (127013998): serine/threonine-protein kinase Sgk1 isoform X1 [K13302; EC 2.7.11.1]
* CD47 (127013755): leukocyte surface antigen CD47 isoform X1 [K06266]
* PECAM1 (127023899): platelet endothelial cell adhesion molecule isoform X1 [K06471]
* 127023322: tyrosine-protein phosphatase non-receptor type substrate 1-like [K06551]
* PTPN6 (127024193): LOW QUALITY PROTEIN: tyrosine-protein phosphatase non-receptor type 6 [K05697; EC 3.1.3.48]
* PTPN11 (127022721): tyrosine-protein phosphatase non-receptor type 11 [K07293; EC 3.1.3.48]
* 127024767: tyrosine-protein phosphatase non-receptor type 11-like isoform X1 [K07293; EC 3.1.3.48]

The pathway described above: Efferocytosis - Gymnogyps californianus (California condor)
KEGG pathway gcl04148
Class: Cellular Processes > Transport and catabolism
